Gut microbiome atlas model msp_1340: Butanoate metabolism
Organism: unclassified Butyricimonas (metagenomic species pangenome msp_1340)
7 reactions.
The model file names no subsystems; reactions are grouped by the subsystem or pathway that their identifiers have in BiGG, VMH, KEGG or MetaCyc, so a group may be only a fragment of its pathway.

1. Butanoyl-CoA:orthophosphate butanoyltransferase, EC 2.3.1.19
   Phosphate + H+ + Butyryl-CoA <=> CoA + Butanoylphosphate  (cytosol)

2. ATP:butyrate 1-phosphotransferase, EC 2.7.2.7
   ADP + Butanoylphosphate => ATP + H+ + Butyrate  (cytosol)

3. (S,S)-Butane-2,3-diol:NAD+ oxidoreductase, EC 1.1.1.76
   NADH + H+ + ACTN => NAD + (S,S)-2,3-Butanediol  (cytosol)

4. rxn02768, EC 4.2.1.-
   H2O + Glutaconyl-1-CoA <=> 2-Hydroxyglutaryl-CoA  (cytosol)

5. (E)-Glutaconate CoA-transferase, EC 2.8.3.12
   Acetyl-CoA + 2-Hydroxyglutarate <=> Acetate + 2-Hydroxyglutaryl-CoA  (cytosol)

6. acetyl-CoA: 4-hydroxybutanoate CoA transferase, EC 2.8.3.-
   Acetyl-CoA + 4-Hydroxybutanoate <=> Acetate + 4-Hydroxybutyryl-CoA  (cytosol)

7. 3-Butyn-1-al:NAD+ oxidoreductase, EC 1.2.1.3
   H2O + NAD + 3-Butyn-1-al => NADH + 2 H+ + 3-Butynoate  (cytosol)